Alanine and aspartate metabolism in Dialister succinatiphilus YIT 11850
Subsystem of AGORA2 Dialister succinatiphilus YIT 11850, a genome-scale metabolic model of Dialister succinatiphilus YIT 11850, version 2.01. It holds 8 reactions and 14 genes.

1. Alanine Racemase, EC 5.1.1.1
   L-alanine <=> D-alanine  (cytosol)
   Genes: 742743.3.1645.peg
   Rhea 20252; KEGG R00401; MetaNetX MNXR95693

2. D-alanine--D-alanine ligase (EC 6.3.2.4)
   2 D-alanine + ATP => ADP + D-Alanyl-D-alanine + H+ + phosphate  (cytosol)
   MetaNetX MNXR614

3. N-Acetyl-L-Aspartate Amidohydrolase, EC 3.5.1.15
   N-acetyl-L-aspartate(2-) + H2O => Acetate + L-aspartate  (cytosol)
   Genes: g.27482.CDS.340
   MetaNetX MNXR101806

4. Argininosuccinate Synthase, EC 6.3.4.5
   L-aspartate + ATP + L-citrulline => AMP + N(omega)-(L-Arginino)succinate + H+ + Diphosphate  (cytosol)
   Genes: 742743.3.1854_23.peg
   Rhea 10935; KEGG R01954; MetaNetX MNXR95949

5. Argininosuccinate Lyase, EC 4.3.2.1
   N(omega)-(L-Arginino)succinate <=> L-arginine + Fumarate  (cytosol)
   Genes: 742743.3.1038_25.peg or 742743.3.1443_26.peg or 742743.3.1855_26.peg
   Rhea 24023; KEGG R01086; MetaNetX MNXR95948

6. L-aspartase, EC 4.3.1.1
   L-aspartate => Fumarate + Ammonium  (cytosol)
   Genes: 742743.3.peg.651
   Rhea 16604; KEGG R00490; MetaNetX MNXR96099

7. Aspartate Transaminase, EC 2.6.1.1
   2-Oxoglutarate + L-aspartate <=> L-glutamate + Oxaloacetate  (cytosol)
   Genes: 742743.3.1397.peg or 742743.3.1492.peg or 742743.3.1531.peg or 742743.3.175.peg or 742743.3.1782.peg or 742743.3.717.peg
   Rhea 21827; KEGG R00355; MetaNetX MNXR96079

8. L-Asparagine Amidohydrolase / Cyanoamino Acid Metabolism / Nitrogen Metabolism Ec:3.5.1.1 Ec:3.5.1.38
   L-asparagine + H2O => L-aspartate + Ammonium  (cytosol)
   Genes: 742743.3.1829_15.peg
   MetaNetX MNXR81754

Genes: 742743.3.1645.peg, 742743.3.1038_25.peg, 742743.3.1443_26.peg, 742743.3.1855_26.peg, 742743.3.1854_23.peg, 742743.3.peg.651, 742743.3.1397.peg, 742743.3.1492.peg, 742743.3.1531.peg, 742743.3.175.peg, 742743.3.1782.peg, 742743.3.717.peg, g.27482.CDS.340, 742743.3.1829_15.peg